Wybutosine-tRNA(Phe) biosynthesis in Henningerozyma blattae CBS 6284

Class: tRNA modification. Proteins placed by automatic annotation (unreviewed entries).

Member: tRNA 4-demethylwyosine synthase (AdoMet-dependent) (EC 4.1.3.44). Genes: TBLA0B05360 (TBLA_0B05360, I2GZ16)
  N(1)-methylguanosine(37) in tRNA(Phe) + pyruvate + S-adenosyl-L-methionine = 4-demethylwyosine(37) in tRNA(Phe) + 5'-deoxyadenosine + L-methionine + CO2 + H2O [RHEA:36347]
Member: tRNA(Phe) (4-demethylwyosine(37)-C(7)) aminocarboxypropyltransferase (EC 2.5.1.114). Genes: TBLA0B06040 (TBLA_0B06040, I2GZ78)
  4-demethylwyosine(37) in tRNA(Phe) + S-adenosyl-L-methionine = 4-demethyl-7-[(3S)-3-amino-3-carboxypropyl]wyosine(37) in tRNA(Phe) + S-methyl-5'-thioadenosine + H(+) [RHEA:36355]
Member: tRNA(Phe) {7-[3-amino-3-(methoxycarbonyl)propyl]wyosine(37)-N}-methoxycarbonyltransferase (EC 2.3.1.231); tRNA(Phe) [7-(3-amino-3-carboxypropyl)wyosine(37)-O]-methyltransferase (EC 2.1.1.290). Genes: TBLA0H00180 (TBLA_0H00180, I2H7F9)
  7-[(3S)-(3-amino-3-methoxycarbonyl)propyl]wyosine(37) in tRNA(Phe) + S-adenosyl-L-methionine + CO2 = wybutosine(37) in tRNA(Phe) + S-adenosyl-L-homocysteine + 2 H(+) [RHEA:37119]
  7-[(3S)-3-amino-3-carboxypropyl]wyosine(37) in tRNA(Phe) + S-adenosyl-L-methionine = 7-[(3S)-(3-amino-3-methoxycarbonyl)propyl]wyosine(37) in tRNA(Phe) + S-adenosyl-L-homocysteine [RHEA:36903]
